L-valine biosynthesis in Nocardioides piscis

Class: Amino-acid biosynthesis. Proteins placed by automatic annotation (unreviewed entries).

Sub-pathway: L-valine from pyruvate
Step 1 of 4: acetolactate synthase (EC 2.2.1.6). Genes: ilvN (G7071_18000, A0A6G7YJY7), G7071_18005 (A0A6G7YJY9)
  2 pyruvate + H(+) = (2S)-2-acetolactate + CO2 [RHEA:25249]
Step 2 of 4: ketol-acid reductoisomerase (NADP(+)) (EC 1.1.1.86); ketol-acid reductoisomerase [NAD(P)(+)] (EC 1.1.1.383). Genes: ilvC (G7071_17995, A0A6G7YJZ4)
  (2R)-2,3-dihydroxy-3-methylbutanoate + NADP(+) = (2S)-2-acetolactate + NADPH + H(+) [RHEA:22068]
  (2R,3R)-2,3-dihydroxy-3-methylpentanoate + NADP(+) = (S)-2-ethyl-2-hydroxy-3-oxobutanoate + NADPH + H(+) [RHEA:13493]
Step 3 of 4: dihydroxy-acid dehydratase (EC 4.2.1.9). Genes: ilvD (G7071_18025, A0A6G7YJX5)
  (2R)-2,3-dihydroxy-3-methylbutanoate = 3-methyl-2-oxobutanoate + H2O [RHEA:24809]
  (2R,3R)-2,3-dihydroxy-3-methylpentanoate = (S)-3-methyl-2-oxopentanoate + H2O [RHEA:27694]
Step 4 of 4: branched-chain-amino-acid transaminase (EC 2.6.1.42). Genes: G7071_17930 (A0A6G7YJW2)
  L-valine + 2-oxoglutarate = 3-methyl-2-oxobutanoate + L-glutamate [RHEA:24813]
  L-isoleucine + 2-oxoglutarate = (S)-3-methyl-2-oxopentanoate + L-glutamate [RHEA:24801]
  L-leucine + 2-oxoglutarate = 4-methyl-2-oxopentanoate + L-glutamate [RHEA:18321]
